Carnitine metabolism in Phytopseudomonas flavescens

Class: Amine and polyamine metabolism. Proteins placed by automatic annotation (unreviewed entries).

Member: carnitine 3-dehydrogenase (EC 1.1.1.108). Genes: FHR27_003878 (A0A7Y9XPW2)
  carnitine + NAD(+) = 3-dehydrocarnitine + NADH + H(+) [RHEA:19265]
